IMP biosynthesis via de novo pathway in Streptosporangium sandarakinum

Class: Purine metabolism. Proteins placed by automatic annotation (unreviewed entries).

Sub-pathway: IMP from 5-formamido-1-(5-phospho-D-ribosyl)imidazole-4-carboxamide
Step 1 of 1: IMP cyclohydrolase (EC 3.5.4.10); phosphoribosylaminoimidazolecarboxamide formyltransferase (EC 2.1.2.3). Genes: purH (HDA43_002158, A0A852UUS7)
  IMP + H2O = 5-formamido-1-(5-phospho-D-ribosyl)imidazole-4-carboxamide [RHEA:18445]
  (6R)-10-formyltetrahydrofolate + 5-amino-1-(5-phospho-beta-D-ribosyl)imidazole-4-carboxamide = 5-formamido-1-(5-phospho-D-ribosyl)imidazole-4-carboxamide + (6S)-5,6,7,8-tetrahydrofolate [RHEA:22192]

Sub-pathway: N(1)-(5-phospho-D-ribosyl)glycinamide from 5-phospho-alpha-D-ribose 1-diphosphate
Step 1 of 2: amidophosphoribosyltransferase (EC 2.4.2.14). Genes: purF (HDA43_003690, A0A852V5E0)
  5-phospho-beta-D-ribosylamine + L-glutamate + diphosphate = 5-phospho-alpha-D-ribose 1-diphosphate + L-glutamine + H2O [RHEA:14905]
Step 2 of 2: phosphoribosylamine--glycine ligase (EC 6.3.4.13). Genes: purD (HDA43_002916, A0A852UT04)
  5-phospho-beta-D-ribosylamine + glycine + ATP = N(1)-(5-phospho-beta-D-ribosyl)glycinamide + ADP + phosphate + H(+) [RHEA:17453]

Sub-pathway: N(2)-formyl-N(1)-(5-phospho-D-ribosyl)glycinamide from N(1)-(5-phospho-D-ribosyl)glycinamide (10-formyl THF route)
Step 1 of 1: phosphoribosylglycinamide formyltransferase 1 (EC 2.1.2.2). Genes: purN (HDA43_002159, A0A852UVM9)
  N(1)-(5-phospho-beta-D-ribosyl)glycinamide + (6R)-10-formyltetrahydrofolate = N(2)-formyl-N(1)-(5-phospho-beta-D-ribosyl)glycinamide + (6S)-5,6,7,8-tetrahydrofolate + H(+) [RHEA:15053]

Sub-pathway: 5-amino-1-(5-phospho-D-ribosyl)imidazole from N(2)-formyl-N(1)-(5-phospho-D-ribosyl)glycinamide
Step 1 of 2: phosphoribosylformylglycinamidine synthase (EC 6.3.5.3). Genes: purS (HDA43_003707, A0A852V1K5), purL (HDA43_003704, A0A852V6D0)
  N(2)-formyl-N(1)-(5-phospho-beta-D-ribosyl)glycinamide + L-glutamine + ATP + H2O = 2-formamido-N(1)-(5-O-phospho-beta-D-ribosyl)acetamidine + L-glutamate + ADP + phosphate + H(+) [RHEA:17129]
Step 1 of 2: phosphoribosylformylglycinamidine synthase (EC 6.3.5.3); glutaminase (EC 3.5.1.2). Genes: purQ (HDA43_003705, A0A852V0P9)
  N(2)-formyl-N(1)-(5-phospho-beta-D-ribosyl)glycinamide + L-glutamine + ATP + H2O = 2-formamido-N(1)-(5-O-phospho-beta-D-ribosyl)acetamidine + L-glutamate + ADP + phosphate + H(+) [RHEA:17129]
  L-glutamine + H2O = L-glutamate + NH4(+) [RHEA:15889]
Step 2 of 2: phosphoribosylformylglycinamidine cyclo-ligase (EC 6.3.3.1). Genes: purM (HDA43_003689, A0A852V046)
  2-formamido-N(1)-(5-O-phospho-beta-D-ribosyl)acetamidine + ATP = 5-amino-1-(5-phospho-beta-D-ribosyl)imidazole + ADP + phosphate + H(+) [RHEA:23032]

Sub-pathway: 5-amino-1-(5-phospho-D-ribosyl)imidazole-4-carboxylate from 5-amino-1-(5-phospho-D-ribosyl)imidazole (N5-CAIR route)
Step 1 of 2: 5-(carboxyamino)imidazole ribonucleotide synthase (EC 6.3.4.18). Genes: purK (HDA43_002062, A0A852UXG3)
  5-amino-1-(5-phospho-beta-D-ribosyl)imidazole + hydrogencarbonate + ATP = 5-carboxyamino-1-(5-phospho-D-ribosyl)imidazole + ADP + phosphate + 2 H(+) [RHEA:19317]
Step 2 of 2: 5-(carboxyamino)imidazole ribonucleotide mutase (EC 5.4.99.18). Genes: purE (HDA43_002061, A0A852URU6)
  5-carboxyamino-1-(5-phospho-D-ribosyl)imidazole + H(+) = 5-amino-1-(5-phospho-D-ribosyl)imidazole-4-carboxylate [RHEA:13193]

Sub-pathway: 5-amino-1-(5-phospho-D-ribosyl)imidazole-4-carboxamide from 5-amino-1-(5-phospho-D-ribosyl)imidazole-4-carboxylate
Step 1 of 2: phosphoribosylaminoimidazolesuccinocarboxamide synthase (EC 6.3.2.6). Genes: purC (HDA43_001810, A0A852V0J0)
  5-amino-1-(5-phospho-D-ribosyl)imidazole-4-carboxylate + L-aspartate + ATP = (2S)-2-[5-amino-1-(5-phospho-beta-D-ribosyl)imidazole-4-carboxamido]succinate + ADP + phosphate + 2 H(+) [RHEA:22628]
Step 2 of 2: adenylosuccinate lyase (EC 4.3.2.2). Genes: HDA43_003918 (A0A852UVJ1)
  N(6)-(1,2-dicarboxyethyl)-AMP = fumarate + AMP [RHEA:16853]
  (2S)-2-[5-amino-1-(5-phospho-beta-D-ribosyl)imidazole-4-carboxamido]succinate = 5-amino-1-(5-phospho-beta-D-ribosyl)imidazole-4-carboxamide + fumarate [RHEA:23920]

Sub-pathway: formate from 10-formyl-5,6,7,8-tetrahydrofolate
Step 1 of 1: formyltetrahydrofolate deformylase (EC 3.5.1.10). Genes: purU (HDA43_004075, A0A852V3T1)
  (6R)-10-formyltetrahydrofolate + H2O = (6S)-5,6,7,8-tetrahydrofolate + formate + H(+) [RHEA:19833]
